Organism: Sphingomonas xanthus. Proteins placed by automatic annotation (unreviewed entries).

Sub-pathway: D-glyceraldehyde 3-phosphate and glycerone phosphate from D-glucose
Step 2 of 4: glucose-6-phosphate isomerase (EC 5.3.1.9). Genes: pgi (FMM02_02280, A0A516IPR1)
  alpha-D-glucose 6-phosphate = beta-D-fructose 6-phosphate [RHEA:11816]

Sub-pathway: D-glyceraldehyde 3-phosphate from glycerone phosphate
Step 1 of 1: triose-phosphate isomerase (EC 5.3.1.1). Genes: tpiA (FMM02_10415, A0A516ITU9)
  D-glyceraldehyde 3-phosphate = dihydroxyacetone phosphate [RHEA:18585]

Sub-pathway: pyruvate from D-glyceraldehyde 3-phosphate
Step 2 of 5: phosphoglycerate kinase (EC 2.7.2.3). Genes: pgk (FMM02_10220, A0A516ITY4)
  (2R)-3-phosphoglycerate + ATP = (2R)-3-phospho-glyceroyl phosphate + ADP [RHEA:14801]
Step 3 of 5: phosphoglycerate mutase (2,3-diphosphoglycerate-dependent) (EC 5.4.2.11); phosphoglycerate mutase (2,3-diphosphoglycerate-independent) (EC 5.4.2.12). Genes: gpmA (FMM02_06680, A0A516IS19)
  (2R)-2-phosphoglycerate = (2R)-3-phosphoglycerate [RHEA:15901]
Step 4 of 5: phosphopyruvate hydratase (EC 4.2.1.11). Genes: eno (FMM02_00265, A0A516INR9)
  (2R)-2-phosphoglycerate = phosphoenolpyruvate + H2O [RHEA:10164]
Step 5 of 5: pyruvate kinase (EC 2.7.1.40). Genes: pyk (FMM02_04600, A0A516IUD4)
  pyruvate + ATP = phosphoenolpyruvate + ADP + H(+) [RHEA:18157]

Not placed at a step:
Other members. Genes: FMM02_10235 (A0A516ITR0)

Pathway: glycolysis (carbohydrate degradation) in Sphingomonas xanthus.
